A KEGG organism pathway
Organism: Candidatus Amoebophilus asiaticus (Prokaryotes > Bacteria > Bacteroidota > Amoebophilus)
Projected from a reference pathway through KEGG orthologs, so not all of it need apply to this organism.

## Reactions
L-Selenocysteine => L-Alanine + Hydrogen selenide. L-Selenocysteine + Reduced acceptor <=> Hydrogen selenide + L-Alanine + Acceptor (R03599, EC 4.4.1.16). Catalysed by cysteine desulfurase / selenocysteine lyase: Aasi_0995.
L-Selenomethionine => Selenomethionyl-tRNA(Met). ATP + L-Selenomethionine + tRNA(Met) <=> AMP + Diphosphate + Selenomethionyl-tRNA(Met) (R04773, EC 6.1.1.10). Catalysed by methionyl-tRNA synthetase: Aasi_1277.
Selenite => Hydrogen selenide. Hydrogen selenide + 3 NADP+ + 3 H2O <=> Selenite + 3 NADPH + 5 H+ (R03596, EC 1.8.1.9). Catalysed by thioredoxin reductase (NADPH): Aasi_0015.
Methylselenic acid => Methaneselenol. 2 NADPH + 2 H+ + Methylselenic acid <=> 2 NADP+ + 2 H2O + Methaneselenol (R09372, EC 1.8.1.9). Catalysed by thioredoxin reductase (NADPH): Aasi_0015.

This pathway is Selenocompound metabolism - Candidatus Amoebophilus asiaticus.
KEGG pathway aas00450
Class: Metabolism > Metabolism of other amino acids
